Sulfur relay system - Paracoccus kondratievae
KEGG pathway pkd04122
Organism: Paracoccus kondratievae (Prokaryotes > Bacteria > Alphaproteobacteria > Paracoccus)
The steps and any description are KEGG's general ones. This genome's genes are matched to them by orthology.
Class: Genetic Information Processing > Folding, sorting and degradation

Ubiquitin and ubiquitin-like proteins (Ubls) are signalling messengers that control many cellular functions, such as cell proliferation, apoptosis, and DNA repair. It is suggested that Ub-protein modification evolved from prokaryotic sulfurtransfer systems. Molybdenum cofactor (Moco) and thiamin are sulfur-containing cofactors whose biosynthesis includes a key sulfur transfer step that uses unique sulfur carrier proteins, MoaD and ThiS. Ubiquitin, MoaD, and ThiS are all structurally related proteins whose C-termini are activated through adenylation by homologous E1-like enzymes. s2T biosynthesis may share similar chemistry with Moco and thiamin synthesis. In Saccharomyces cerevisiae, Urm1 and Uba4 function as part of a ubl protein conjugation system, though they have sequence homology to bacterial sulfur-transfer enzymes and the ability to function in sulfur transfer.

Interactions and regulation (reference wiring, genes placed by orthology):
F8A10_04565 [iscS] activates sseA.
moaD binds moeB/F8A10_00360 [moeZR].
moaD activates F8A10_10170 [MOCS2B].
F8A10_04565 [iscS] activates moeB/F8A10_00360 [moeZR].

Genes:
mnmA (F8A10_05225): tRNA 2-thiouridine(34) synthase MnmA [K00566; EC 2.8.1.13]
sseA (F8A10_09600): 3-mercaptopyruvate sulfurtransferase [K01011; EC 2.8.1.1, 2.8.1.2]
thiS (F8A10_00375): sulfur carrier protein [K03154]
F8A10_10170: molybdenum cofactor biosynthesis protein MoaE [K03635; EC 2.8.1.12]
moaD (F8A10_10165): sulfur-carrier protein [K03636]
moaC (F8A10_03095): cyclic pyranopterin monophosphate synthase MoaC [K03637; EC 4.6.1.17]
moaA (F8A10_02495): GTP 3',8-cyclase MoaA [K03639; EC 4.1.99.22]
F8A10_01785: molybdopterin adenylyltransferase [K03831; EC 2.7.7.75]
F8A10_04565: aminotransferase class V-fold PLP-dependent enzyme [K04487; EC 2.8.1.7]
moeB (F8A10_07480): molybdopterin-synthase adenylyltransferase MoeB [K21029; EC 2.7.7.80]
F8A10_00360: HesA/MoeB/ThiF family protein [K21147; EC 2.7.7.80, 2.7.7.-, 2.8.1.11, 2.8.1.-]
